MapMan bin: Cell cycle organisation > cell cycle control
Species: Cardamine hirsuta
Database: MapMan bin assignment (PLAZA 5.0)
Identifier: 13.1
Parent bin: Cell cycle organisation
Child terms with annotated genes: Cell cycle organisation > cell cycle control > cyclin-dependent regulation (85); Cell cycle organisation > cell cycle control > regulation (18)

Cell cycle organisation > cell cycle control > cyclin-dependent regulation (85):
CARHR036790, CARHR211160, CARHR035790, CARHR007810, CARHR120680, CARHR280370, CARHR015280, CARHR183320, CARHR188120, CARHR113690, CARHR293810, CARHR180910, CARHR010870, CARHR203030, CARHR139960, CARHR242200, CARHR226360, CARHR275450, CARHR140330, CARHR058850, CARHR182920, CARHR101160, CARHR246010, CARHR069870, CARHR251720,
CARHR041430, CARHR021400, CARHR202850, CARHR120670, CARHR060160, CARHR210990, CARHR149050, CARHR157260, CARHR205700, CARHR170950, CARHR070870, CARHR226390, CARHR096780, CARHR144480, CARHR036750, CARHR293050, CARHR063330, CARHR121260, CARHR070090, CARHR016120, CARHR201970, CARHR211250, CARHR066760, CARHR279400, CARHR063800,
CARHR079670, CARHR016800, CARHR177350, CARHR074140, CARHR173430, CARHR086070, CARHR126600, CARHR107810, CARHR206860, CARHR243960, CARHR018630, CARHR236710, CARHR159140, CARHR293000, CARHR021060, CARHR118360, CARHR164080, CARHR186150, CARHR051790, CARHR277490, CARHR261560, CARHR134170, CARHR160140, CARHR085040, CARHR008010,
CARHR277200, CARHR094550, CARHR097830, CARHR133290, CARHR183330, CARHR157500, CARHR122020, CARHR245890, CARHR039660, CARHR242690

Cell cycle organisation > cell cycle control > regulation (18):
- CARHR156880
- CARHR097400
- CARHR164560
- CARHR086830
- CARHR187630
- CARHR037470
- CARHR186140
- CARHR110630
- CARHR130270
- CARHR074520
- CARHR210910
- CARHR209930
- CARHR191330
- CARHR002300
- CARHR236730
- CARHR075650
- CARHR079720
- CARHR294070
